Lipid metabolism > fatty acid metabolism > plastidial fatty acid synthase (ptFAS) system > ketoacyl-ACP synthase (ptKAS) activities > ketoacyl-ACP synthase III
Cucumis sativus, MapMan bin assignment (MapMan store resource 536)

Identifier: 5.1.4.2.3
Parent bin: Lipid metabolism > fatty acid metabolism > plastidial fatty acid synthase (ptFAS) system > ketoacyl-ACP synthase (ptKAS) activities

Genes assigned to this bin (1):
- csav3_5g003990
